DTDP-L-rhamnose biosynthesis in Hyella patelloides LEGE 07179

Class: Carbohydrate biosynthesis. Proteins placed by automatic annotation (unreviewed entries).

Member: dTDP-4-dehydrorhamnose 3,5-epimerase (EC 5.1.3.13). Genes: rmlC (H1P_460003, A0A563VYK6)
  dTDP-4-dehydro-6-deoxy-alpha-D-glucose = dTDP-4-dehydro-beta-L-rhamnose [RHEA:16969]
Other members. Genes: rmlD (H1P_460002, A0A563VYG7)
